CDP-diacylglycerol biosynthesis in Sphingomonas endophytica

Class: Phospholipid metabolism. Proteins placed by automatic annotation (unreviewed entries).

Sub-pathway: CDP-diacylglycerol from sn-glycerol 3-phosphate
Step 3 of 3: phosphatidate cytidylyltransferase (EC 2.7.7.41). Genes: NS334_00695 (A0A147IA59)
  a 1,2-diacyl-sn-glycero-3-phosphate + CTP + H(+) = a CDP-1,2-diacyl-sn-glycerol + diphosphate [RHEA:16229]
